Path2Models BMID000000140800: Atrazine degradation
Organism: Pseudovibrio sp. (strain FO-BEG1)
1 reaction and 3 genes.
The model assigns no subsystems; reactions are grouped by the KEGG pathway of their KEGG reaction, so a group may be only a fragment of its pathway. Arrows are two-way because the pipeline did not curate directions.

- 2 H(+) + urea + H2O ⇌ CO(2) + 2 NH4(+) in the intracellular. Urea amidohydrolase (EC 3.5.1.5), encoded by PSE_2969 or PSE_2970 or PSE_2971.